L-isoleucine biosynthesis in Paraglaciecola polaris LMG 21857

Class: Amino-acid biosynthesis. Proteins placed by automatic annotation (unreviewed entries).

Sub-pathway: 2-oxobutanoate from L-threonine
Step 1 of 1: threonine ammonia-lyase (EC 4.3.1.19). Genes: ilvA (GPLA_0302, K6Z4S8)
  L-threonine = 2-oxobutanoate + NH4(+) [RHEA:22108]

Sub-pathway: L-isoleucine from 2-oxobutanoate
Step 1 of 4: acetolactate synthase (EC 2.2.1.6). Genes: ilvI (GPLA_4382, K6ZGX4), ilvH (GPLA_4383, K6ZYG8)
  2 pyruvate + H(+) = (2S)-2-acetolactate + CO2 [RHEA:25249]
Step 2 of 4: ketol-acid reductoisomerase (NADP(+)) (EC 1.1.1.86); ketol-acid reductoisomerase [NAD(P)(+)] (EC 1.1.1.383). Genes: ilvC (GPLA_0297, K6Z4S2)
  (2R)-2,3-dihydroxy-3-methylbutanoate + NADP(+) = (2S)-2-acetolactate + NADPH + H(+) [RHEA:22068]
  (2R,3R)-2,3-dihydroxy-3-methylpentanoate + NADP(+) = (S)-2-ethyl-2-hydroxy-3-oxobutanoate + NADPH + H(+) [RHEA:13493]
Step 3 of 4: dihydroxy-acid dehydratase (EC 4.2.1.9). Genes: ilvD (GPLA_0301, K7A703)
  (2R,3R)-2,3-dihydroxy-3-methylpentanoate = (S)-3-methyl-2-oxopentanoate + H2O [RHEA:27694]
  (2R)-2,3-dihydroxy-3-methylbutanoate = 3-methyl-2-oxobutanoate + H2O [RHEA:24809]
Step 4 of 4: branched-chain-amino-acid transaminase (EC 2.6.1.42). Genes: ilvE (GPLA_0737, K6ZS43)
  L-leucine + 2-oxoglutarate = 4-methyl-2-oxopentanoate + L-glutamate [RHEA:18321]
  L-valine + 2-oxoglutarate = 3-methyl-2-oxobutanoate + L-glutamate [RHEA:24813]
  L-isoleucine + 2-oxoglutarate = (S)-3-methyl-2-oxopentanoate + L-glutamate [RHEA:24801]
